L-arginine biosynthesis in Sinomicrobium oceani

Class: Amino-acid biosynthesis. Proteins placed by automatic annotation (unreviewed entries).

Sub-pathway: N(2)-acetyl-L-ornithine from L-glutamate
Step 2 of 4: acetylglutamate kinase (EC 2.7.2.8). Genes: argB (SAMN02927921_02713, A0A1K1QN58)
  N-acetyl-L-glutamate + ATP = N-acetyl-L-glutamyl 5-phosphate + ADP [RHEA:14629]
Step 3 of 4: N-acetyl-gamma-glutamyl-phosphate reductase (EC 1.2.1.38). Genes: argC (SAMN02927921_02717, A0A1K1QNS7)
  N-acetyl-L-glutamate 5-semialdehyde + phosphate + NADP(+) = N-acetyl-L-glutamyl 5-phosphate + NADPH + H(+) [RHEA:21588]

Sub-pathway: carbamoyl phosphate from bicarbonate
Step 1 of 1: carbamoyl-phosphate synthase (glutamine-hydrolyzing) (EC 6.3.5.5). Genes: carA (SAMN02927921_02855, A0A1K1QSZ7)
  hydrogencarbonate + L-glutamine + 2 ATP + H2O = carbamoyl phosphate + L-glutamate + 2 ADP + phosphate + 2 H(+) [RHEA:18633]
  L-glutamine + H2O = L-glutamate + NH4(+) [RHEA:15889]

Sub-pathway: L-arginine from L-ornithine and carbamoyl phosphate
Step 3 of 3: argininosuccinate lyase (EC 4.3.2.1). Genes: argH (SAMN02927921_02711, A0A1K1QQ03)
  2-(N(omega)-L-arginino)succinate = fumarate + L-arginine [RHEA:24020]

Not placed at a step:
Member: N-succinylornithine carbamoyltransferase (EC 2.1.3.11). Genes: argF' (SAMN02927921_02714, A0A1K1QN43)
  N(2)-succinyl-L-ornithine + carbamoyl phosphate = N(2)-succinyl-L-citrulline + phosphate + H(+) [RHEA:25884]
Other members. Genes: SAMN02927921_02718 (A0A1K1QN74)
